MapMan bin: RNA processing > pre-mRNA splicing > U2-type-intron-specific major spliceosome > U2 small nuclear ribonucleoprotein particle (snRNP) > splicing factor 3B complex > component SF3B2
Species: Oropetium thomaeum
Database: MapMan bin assignment (PLAZA 5.0)
Identifier: 16.2.1.2.4.2
Parent bin: RNA processing > pre-mRNA splicing > U2-type-intron-specific major spliceosome > U2 small nuclear ribonucleoprotein particle (snRNP) > splicing factor 3B complex

Genes assigned to this bin (1):
- Ot_Un1_g16471
